Rwdd3
Organism: Mus musculus (translated from human by orthology)
Identifier: E9PVR5

Regulation collected from pathway and interaction resources:
1. Binding partners, no direction known: Nfkbia [HPRD, SPIKE; PMID 17956732]; Ube2i [HINT, IntAct, SPIKE; PMID 17956732, 25918163]